Organism: Eutrema salsugineum
Source: PlantRegMap
Method: promoter scan with the factor's binding motif, no further support

Genes with the motif in their promoter (334):
Thhalv10000114m.g, Thhalv10000115m.g, Thhalv10000146m.g, Thhalv10000280m.g, Thhalv10000301m.g, Thhalv10000303m.g, Thhalv10000313m.g, Thhalv10000390m.g, Thhalv10000395m.g, Thhalv10000471m.g, Thhalv10000487m.g, Thhalv10000611m.g, Thhalv10000636m.g, Thhalv10000651m.g, Thhalv10001024m.g, Thhalv10001133m.g, Thhalv10001155m.g, Thhalv10001191m.g, Thhalv10001292m.g, Thhalv10001367m.g, Thhalv10001410m.g, Thhalv10001478m.g, Thhalv10001544m.g, Thhalv10001643m.g, Thhalv10001714m.g,
Thhalv10001765m.g, Thhalv10001792m.g, Thhalv10001857m.g, Thhalv10001879m.g, Thhalv10001948m.g, Thhalv10002089m.g, Thhalv10002321m.g, Thhalv10002385m.g, Thhalv10002397m.g, Thhalv10002466m.g, Thhalv10002501m.g, Thhalv10002638m.g, Thhalv10002679m.g, Thhalv10002761m.g, Thhalv10002830m.g, Thhalv10002892m.g, Thhalv10002981m.g, Thhalv10003142m.g, Thhalv10003270m.g, Thhalv10003298m.g, Thhalv10003324m.g, Thhalv10003333m.g, Thhalv10003358m.g, Thhalv10003505m.g, Thhalv10003639m.g,
Thhalv10003686m.g, Thhalv10003719m.g, Thhalv10004012m.g, Thhalv10004017m.g, Thhalv10004077m.g, Thhalv10004122m.g, Thhalv10004137m.g, Thhalv10004276m.g, Thhalv10004294m.g, Thhalv10004507m.g, Thhalv10004655m.g, Thhalv10004662m.g, Thhalv10004907m.g, Thhalv10004951m.g, Thhalv10005073m.g, Thhalv10005106m.g, Thhalv10005176m.g, Thhalv10005423m.g, Thhalv10005595m.g, Thhalv10005644m.g, Thhalv10005710m.g, Thhalv10005791m.g, Thhalv10005960m.g, Thhalv10006007m.g, Thhalv10006061m.g,
Thhalv10006078m.g, Thhalv10006163m.g, Thhalv10006290m.g, Thhalv10006296m.g, Thhalv10006428m.g, Thhalv10006563m.g, Thhalv10006595m.g, Thhalv10006885m.g, Thhalv10006890m.g, Thhalv10006998m.g, Thhalv10007087m.g, Thhalv10007272m.g, Thhalv10007279m.g, Thhalv10007319m.g, Thhalv10007432m.g, Thhalv10007475m.g, Thhalv10007648m.g, Thhalv10007713m.g, Thhalv10007773m.g, Thhalv10007781m.g, Thhalv10007804m.g, Thhalv10007889m.g, Thhalv10007924m.g, Thhalv10007994m.g, Thhalv10008009m.g,
Thhalv10008033m.g, Thhalv10008120m.g, Thhalv10008308m.g, Thhalv10008348m.g, Thhalv10008359m.g, Thhalv10008485m.g, Thhalv10008678m.g, Thhalv10008691m.g, Thhalv10008772m.g, Thhalv10009081m.g, Thhalv10009232m.g, Thhalv10009258m.g, Thhalv10009374m.g, Thhalv10009587m.g, Thhalv10009808m.g, Thhalv10009837m.g, Thhalv10009953m.g, Thhalv10010059m.g, Thhalv10010148m.g, Thhalv10010378m.g, Thhalv10010428m.g, Thhalv10010458m.g, Thhalv10010605m.g, Thhalv10010654m.g, Thhalv10010680m.g,
Thhalv10010996m.g, Thhalv10010997m.g, Thhalv10011126m.g, Thhalv10011134m.g, Thhalv10011257m.g, Thhalv10011267m.g, Thhalv10011438m.g, Thhalv10011492m.g, Thhalv10011497m.g, Thhalv10011600m.g, Thhalv10011645m.g, Thhalv10011663m.g, Thhalv10011693m.g, Thhalv10011979m.g, Thhalv10012029m.g, Thhalv10012137m.g, Thhalv10012257m.g, Thhalv10012278m.g, Thhalv10012350m.g, Thhalv10012422m.g, Thhalv10012467m.g, Thhalv10012485m.g, Thhalv10012803m.g, Thhalv10012881m.g, Thhalv10013467m.g,
Thhalv10013472m.g, Thhalv10013508m.g, Thhalv10013520m.g, Thhalv10013757m.g, Thhalv10013875m.g, Thhalv10013937m.g, Thhalv10014002m.g, Thhalv10014117m.g, Thhalv10014152m.g, Thhalv10014168m.g, Thhalv10014242m.g, Thhalv10014262m.g, Thhalv10014299m.g, Thhalv10014495m.g, Thhalv10014574m.g, Thhalv10014586m.g, Thhalv10014630m.g, Thhalv10014771m.g, Thhalv10014772m.g, Thhalv10014871m.g, Thhalv10014920m.g, Thhalv10014972m.g, Thhalv10014992m.g, Thhalv10015066m.g, Thhalv10015114m.g,
Thhalv10015388m.g, Thhalv10015409m.g, Thhalv10015700m.g, Thhalv10015762m.g, Thhalv10015817m.g, Thhalv10015862m.g, Thhalv10015879m.g, Thhalv10016070m.g, Thhalv10016197m.g, Thhalv10016226m.g, Thhalv10016575m.g, Thhalv10016603m.g, Thhalv10016615m.g, Thhalv10016619m.g, Thhalv10016632m.g, Thhalv10016681m.g, Thhalv10016811m.g, Thhalv10016888m.g, Thhalv10016966m.g, Thhalv10016984m.g, Thhalv10017061m.g, Thhalv10017070m.g, Thhalv10017088m.g, Thhalv10017206m.g, Thhalv10017228m.g,
Thhalv10017347m.g, Thhalv10017442m.g, Thhalv10017469m.g, Thhalv10017537m.g, Thhalv10017581m.g, Thhalv10017582m.g, Thhalv10017630m.g, Thhalv10017703m.g, Thhalv10017774m.g, Thhalv10017808m.g, Thhalv10017922m.g, Thhalv10017953m.g, Thhalv10017997m.g, Thhalv10018092m.g, Thhalv10018166m.g, Thhalv10018232m.g, Thhalv10018291m.g, Thhalv10018409m.g, Thhalv10018445m.g, Thhalv10018541m.g, Thhalv10018545m.g, Thhalv10018656m.g, Thhalv10018739m.g, Thhalv10018870m.g, Thhalv10018906m.g,
Thhalv10018976m.g, Thhalv10019066m.g, Thhalv10019089m.g, Thhalv10019112m.g, Thhalv10019119m.g, Thhalv10019154m.g, Thhalv10019226m.g, Thhalv10019534m.g, Thhalv10019557m.g, Thhalv10019727m.g, Thhalv10019739m.g, Thhalv10019767m.g, Thhalv10019824m.g, Thhalv10020238m.g, Thhalv10020270m.g, Thhalv10020287m.g, Thhalv10020290m.g, Thhalv10020309m.g, Thhalv10020406m.g, Thhalv10020520m.g, Thhalv10020806m.g, Thhalv10020817m.g, Thhalv10021107m.g, Thhalv10021233m.g, Thhalv10021245m.g,
Thhalv10021534m.g, Thhalv10021758m.g, Thhalv10021812m.g, Thhalv10022021m.g, Thhalv10022323m.g, Thhalv10022501m.g, Thhalv10022589m.g, Thhalv10022592m.g, Thhalv10022658m.g, Thhalv10023044m.g, Thhalv10023110m.g, Thhalv10023121m.g, Thhalv10023178m.g, Thhalv10023304m.g, Thhalv10023421m.g, Thhalv10023537m.g, Thhalv10023573m.g, Thhalv10023574m.g, Thhalv10023657m.g, Thhalv10023718m.g, Thhalv10023811m.g, Thhalv10023826m.g, Thhalv10023854m.g, Thhalv10023881m.g, Thhalv10023902m.g,
Thhalv10024027m.g, Thhalv10024459m.g, Thhalv10024544m.g, Thhalv10024583m.g, Thhalv10024710m.g, Thhalv10024806m.g, Thhalv10024832m.g, Thhalv10024871m.g, Thhalv10024879m.g, Thhalv10025035m.g, Thhalv10025045m.g, Thhalv10025074m.g, Thhalv10025097m.g, Thhalv10025128m.g, Thhalv10025216m.g, Thhalv10025317m.g, Thhalv10025349m.g, Thhalv10025555m.g, Thhalv10025693m.g, Thhalv10025712m.g, Thhalv10025750m.g, Thhalv10025778m.g, Thhalv10025863m.g, Thhalv10025871m.g, Thhalv10025933m.g,
Thhalv10026078m.g, Thhalv10026373m.g, Thhalv10026389m.g, Thhalv10026434m.g, Thhalv10026628m.g, Thhalv10026634m.g, Thhalv10026773m.g, Thhalv10026844m.g, Thhalv10026962m.g, Thhalv10027006m.g, Thhalv10027123m.g, Thhalv10027178m.g, Thhalv10027258m.g, Thhalv10027303m.g, Thhalv10027469m.g, Thhalv10027479m.g, Thhalv10027608m.g, Thhalv10027832m.g, Thhalv10027991m.g, Thhalv10027999m.g, Thhalv10028048m.g, Thhalv10028105m.g, Thhalv10028177m.g, Thhalv10028477m.g, Thhalv10028498m.g,
Thhalv10028590m.g, Thhalv10028675m.g, Thhalv10028861m.g, Thhalv10028924m.g, Thhalv10028979m.g, Thhalv10029102m.g, Thhalv10029129m.g, Thhalv10029349m.g, Thhalv10029399m.g

Regulon: Thhalv10008152m.g targets
